One subsystem of 2060066.9 (emmamglass/ProbioticsAndWomensHealth), a genome-scale metabolic model of Chimaeribacter arupi: 14 reactions and 11 genes.
The model file names no subsystems; reactions are grouped by the subsystem or pathway that their identifiers have in BiGG, VMH, KEGG or MetaCyc, so a group may be only a fragment of its pathway.
Gene identifiers with a prefix, such as svc:STVA_42970, appear to be sequence matches in KEGG and can belong to other species.

- 4-Chlorocatechol + O2 -> 5-Chloro-2-hydroxymuconic semialdehyde + H+ in the cytosol. rxn03706 (EC 1.13.11.2), encoded by svc:STVA_42970 or pao:Pat9b_4565.
- 1,3,4,6-Tetrachloro-1,4-cyclohexadiene + H2O <-> H+ + Cl- + 2,4,5-Trichloro-2,5-cyclohexadiene-1-ol in the cytosol. 1,3,4,6-Tetrachloro-1,4-cyclohexadiene chlorohydrolase (EC 3.8.1.5), encoded by dia:Dtpsy_1592 or mrm:A7982_13493.
- 2,4,5-Trichloro-2,5-cyclohexadiene-1-ol + H2O <-> Cl- + 2,5-Dichloro-2,5-cyclohexadiene-1,4-diol + H+ in the cytosol. LINB2-RXN (EC 3.8.1.5), encoded by dia:Dtpsy_1592 or mrm:A7982_13493.
- beta-BHC + H2O <-> beta-2,3,4,5,6-Pentachlorocyclohexanol + H+ + Cl- in the cytosol. beta-hexachlorocyclohexane halidohydrolase (EC 3.8.1.5), encoded by dia:Dtpsy_1592 or mrm:A7982_13493.
- H2O + beta-2,3,4,5,6-Pentachlorocyclohexanol <-> beta-2,3,5,6-Tetrachloro-1,4-cyclohexanediol + H+ + Cl- in the cytosol. beta-2,3,4,5,6-Pentachlorocyclohexanol halidohydrolase (EC 3.8.1.5), encoded by dia:Dtpsy_1592 or mrm:A7982_13493.
- H2O + Chloroacetic acid <-> H+ + Cl- + Glycolate in the cytosol. Chloroacetic acid halidohydrolase (EC 3.8.1.2, 3.8.1.3), encoded by pva:Pvag_pPag20079 or nal:B005_5109.
- 3-Chloro-cis,cis-muconate + H+ <-> Protoanemonin + CO2 + Cl- in the cytosol. rxn03691 (EC 5.5.1.1), encoded by sfj:SAMEA4384070_3084.
- Protoanemonin + H2O <-> cis-Acetylacrylate + H+ in the cytosol. Protoanemonin lactonohydrolase (EC 3.1.1.45), encoded by lgl:AO203_08880 or bage:BADSM9389_37940 or enc:ECL_04965.
- trans-4-Carboxymethylenebut-2-en-4-olide + H2O <-> Maleylacetate + H+ in the cytosol. 4-carboxymethylenebut-2-en-4-olide lactonohydrolase (EC 3.1.1.45), encoded by lgl:AO203_08880 or bage:BADSM9389_37940 or enc:ECL_04965.
- 4-Carboxymethylenebut-2-en-4-olide + H2O <-> H+ + Maleylacetate in the cytosol. 4-Carboxymethylenebut-2-en-4-olide lactonohydrolase (EC 3.1.1.45), encoded by lgl:AO203_08880 or bage:BADSM9389_37940 or enc:ECL_04965.
- 2,5-Dichloro-carboxymethylenebut-2-en-4-olide + H2O -> 2,5-Dichloro-4-oxohex-2-enedioate + H+ in the cytosol. 4-carboxymethylenebut-2-en-4-olide lactonohydrolase (EC 3.1.1.45), encoded by lgl:AO203_08880 or bage:BADSM9389_37940 or enc:ECL_04965.
- 2,3,5-Trichlorodienelactone + H2O -> 2,3,5-Trichloromaleylacetate + H+ in the cytosol. 2,3,5-trichlorodienelactone lactonohydrolase (EC 3.1.1.45), encoded by lgl:AO203_08880 or bage:BADSM9389_37940 or enc:ECL_04965.
- 4-Chlorocatechol + O2 -> 3-Chloro-cis,cis-muconate + 2 H+ in the cytosol. rxn02969 (EC 1.13.11.1), encoded by srz:AXX16_2223.
- Tetrachloro-1,2-benzenediol + O2 -> Tetrachloro-cis,cis-muconate + H+ in the cytosol. tetrachlorocatechol:oxygen 1,2-oxidoreductase (EC 1.13.11.1), encoded by srz:AXX16_2223.

Subsystem: Chlorocyclohexane and chlorobenzene degradation